Pathway: Sulfur metabolism - Mycobacterium shottsii
KEGG pathway msho00920
Organism: Mycobacterium shottsii (Prokaryotes > Bacteria > Actinomycetota > Mycobacterium)
Derived from the reference map by orthology, which does not show that the pathway is active here.
Class: Metabolism > Energy metabolism

Sulfur is an essential element for life and the metabolism of organic sulfur compounds plays an important role in the global sulfur cycle. Sulfur occurs in various oxidation states ranging from +6 in sulfate to -2 in sulfide (H2S). Sulfate reduction can occur in both an energy consuming assimilatory pathway and an energy producing dissimilatory pathway. The assimilatory pathway, which is found in a wide range of organisms, produces reduced sulfur compounds for the biosynthesis of S-containing amino acids and does not lead to direct excretion of sulfide. In the dissimilatory pathway, which is restricted to obligatory anaerobic bacterial and archaeal lineages, sulfate (or sulfur) is the terminal electron acceptor of the respiratory chain producing large quantities of inorganic sulfide. Both pathways start from the activation of sulfate by reaction with ATP to form adenylyl sulfate (APS). In the assimilatory pathway APS is converted to 3'-phosphoadenylyl sulfate (PAPS) and then reduced to sulfite, and sulfite is further reduced to sulfide by the assimilatory sulfite reductase. In the dissimilatory pathway APS is directly reduced to sulfite, and sulfite is further reduced to sulfide by the dissimilatory sulfite reductase. The capacity for oxidation of sulfur is quite widespread among bacteria and archaea, comprising phototrophs and chemolithoautotrophs. The SOX (sulfur-oxidation) system is a well-known sulfur oxidation pathway and is found in both photosynthetic and non-photosynthetic sulfur-oxidizing bacteria. Green sulfur bacteria and purple sulfur bacteria carry out anoxygenic photosynthesis with reduced sulfur compounds such as sulfide and elemental sulfur, as well as thiosulfate (in some species with the SOX system), as the electron donor for photoautotrophic growth. In some chemolithoautotrophic sulfur oxidizers (such as Thiobacillus denitrificans), it has been suggested that dissimilatory sulfur reduction enzymes operate in the reverse direction, forming a sulfur oxidation pathway from sulfite to APS and then to sulfate.

[Assimilatory sulfate reduction, sulfate => H2S (module M00176, complete in this genome)]
1) Sulfate <=> Adenylyl sulfate. ATP + Sulfate <=> Diphosphate + Adenylyl sulfate (R00529, EC 2.7.7.4). Catalysed by bifunctional enzyme CysN/CysC: cysNC (MSHO_16700); sulfate adenylyltransferase subunit 2: cysD (MSHO_16690).
2) Adenylyl sulfate => 3'-Phosphoadenylyl sulfate. ATP + Adenylyl sulfate <=> ADP + 3'-Phosphoadenylyl sulfate (R00509, EC 2.7.1.25). Catalysed by bifunctional enzyme CysN/CysC: cysNC.
3) 3'-Phosphoadenylyl sulfate => Sulfite. Thioredoxin + 3'-Phosphoadenylyl sulfate <=> Thioredoxin disulfide + Sulfite + Adenosine 3',5'-bisphosphate (R02021, EC 1.8.4.8). Catalysed by phosphoadenosine phosphosulfate reductase: cysH_1 (MSHO_32320), cysH_2 (MSHO_48280).
4) Sulfite <=> Hydrogen sulfide. Hydrogen sulfide + 6 Oxidized ferredoxin + 3 H2O <=> Sulfite + 6 Reduced ferredoxin + 6 H+ (R00859, EC 1.8.7.1). Catalysed by sulfite reductase (ferredoxin): sir_1 (MSHO_32330), sir_2 (MSHO_48270).

[Cysteine biosynthesis, serine => cysteine (module M00021, complete in this genome)]
1) L-Serine => O-Acetyl-L-serine. L-Serine + Acetyl-CoA <=> O-Acetyl-L-serine + CoA (R00586, EC 2.3.1.30). Catalysed by serine O-acetyltransferase: MSHO_02800, cysE (MSHO_33030).
2) O-Acetyl-L-serine + Hydrogen sulfide => L-Cysteine. O-Acetyl-L-serine + Hydrogen sulfide <=> L-Cysteine + Acetate (R00897, EC 2.5.1.47). Catalysed by cysteine synthase: cysK1 (MSHO_33040).

[Further reactions]
- 3'-Phosphoadenylyl sulfate => Adenylyl sulfate. 3'-Phosphoadenylyl sulfate + H2O <=> Adenylyl sulfate + Orthophosphate (R00508, EC 3.1.3.7). Catalysed by 3'(2'), 5'-bisphosphate nucleotidase: cysQ (MSHO_45700), MSHO_48910; bifunctional oligoribonuclease and PAP phosphatase NrnA: nrnA (MSHO_53050).
- O-Succinyl-L-homoserine + Hydrogen sulfide => Succinate + L-Homocysteine. O-Succinyl-L-homoserine + Hydrogen sulfide <=> L-Homocysteine + Succinate (R01288, EC 2.5.1.48, 2.5.1.-). Catalysed by cystathionine gamma-synthase: metB (MSHO_01610); O-succinylhomoserine sulfhydrylase: MSHO_24130.
- Hydrogen sulfide => Polysulfide. n Hydrogen sulfide + n Quinone <=> Polysulfide + n Hydroquinone (R10152, EC 1.8.5.4). Catalysed by sulfide:quinone oxidoreductase: MSHO_40790.
- Methanethiol => Dimethyl sulfide. S-Adenosyl-L-methionine + Methanethiol <=> S-Adenosyl-L-homocysteine + Dimethyl sulfide (R11546, EC 2.1.1.334). Catalysed by methanethiol S-methyltransferase: MSHO_60010.
- Thiosulfate => Sulfite. Thiosulfate + Cyanide ion <=> Sulfite + Thiocyanate (R01931, EC 2.8.1.1). Catalysed by thiosulfate/3-mercaptopyruvate sulfurtransferase: cysA2 (MSHO_21030), sseB (MSHO_43510), sseA (MSHO_60590).
- L-Homoserine => O-Succinyl-L-homoserine. Succinyl-CoA + L-Homoserine <=> CoA + O-Succinyl-L-homoserine (R01777, EC 2.3.1.46). Catalysed by homoserine O-acetyltransferase/O-succinyltransferase: metX (MSHO_30300).
- Alkanesulfonate => Sulfite. Alkanesulfonate + Reduced FMN + Oxygen <=> Aldehyde + FMN + Sulfite + H2O (R07210, EC 1.14.14.5). Catalysed by alkanesulfonate monooxygenase: MSHO_15820.
- Methanesulfonic acid => Sulfite. Methanesulfonic acid + Reduced FMN + Oxygen <=> FMN + Sulfite + H2O + Formaldehyde (R10206, EC 1.14.14.34, 1.14.14.5). Catalysed by alkanesulfonate monooxygenase: MSHO_15820.

[Other genes on the map]
- subI (MSHO_32240): sulfate ABC transporter substrate-binding protein [K23163]
- cysT (MSHO_32250): sulfate ABC transporter permease subunit CysT [K02046]
- cysW (MSHO_32260): sulfate ABC transporter permease CysW [K02047]
- cysA (MSHO_32270): sulfate/thiosulfate import ATP-binding protein CysA [K02045; EC 7.3.2.3]

[Compounds on the reference map, across all species]
Acetate; Succinate; 3'-Phosphoadenylyl sulfate; Adenosine 3',5'-bisphosphate; Sulfate; L-Serine; Acetaldehyde; Sulfur; Sulfite; L-Cysteine; L-Homocysteine; Adenylyl sulfate; Taurine; L-Homoserine; Hydrogen sulfide; Thiosulfate; Methanethiol; Dimethyl sulfide; O-Acetyl-L-serine; O-Succinyl-L-homoserine; Trithionate; Tetrathionate; 2-(Methylthio)ethanesulfonate; S,S-Dimethyl-beta-propiothetin; 3-(Methylthio)propanoate; Dimethyl sulfone; Dimethyl sulfoxide; Methanesulfonic acid; Alkanesulfonate; S-Sulfanylglutathione; Polysulfide; 3-(Methylthio)propanoyl-CoA; 3-(Methylthio)acryloyl-CoA; Protein-trisulfide

[Modules complete in this genome]
- Cysteine biosynthesis, serine => cysteine (M00021)
- Assimilatory sulfate reduction, sulfate => H2S (M00176)

[Related pathways]
- Glycine, serine and threonine metabolism; Cysteine and methionine metabolism; Methane metabolism; Other carbon fixation pathways
